Pathway: Phenylalanine metabolism - Thermoanaerobacter brockii
KEGG pathway tbo00360
Organism: Thermoanaerobacter brockii (Prokaryotes > Bacteria > Clostridia > Thermoanaerobacter)
Projected from a reference pathway through KEGG orthologs, so not all of it need apply to this organism.
Class: Metabolism > Amino acid metabolism

[Reactions]
Phenylpyruvate <=> L-Phenylalanine. L-Phenylalanine + 2-Oxoglutarate <=> Phenylpyruvate + L-Glutamate (R00694, EC 2.6.1.1, 2.6.1.9). Catalysed by aspartate aminotransferase: Thebr_1213; histidinol-phosphate aminotransferase: Thebr_0532.
Phenylpyruvate <=> 2-Hydroxy-3-phenylpropenoate (R01378, EC 5.3.2.1). Catalysed by phenylpyruvate tautomerase: Thebr_1650.
2-Phenylacetamide => Phenylacetic acid. 2-Phenylacetamide + H2O <=> Phenylacetic acid + Ammonia (R02540, EC 3.5.1.4). Catalysed by amidase: Thebr_0636.
